Pathway: Folate biosynthesis - Cnuibacter physcomitrellae
KEGG pathway cphy00790
Organism: Cnuibacter physcomitrellae (Prokaryotes > Bacteria > Actinomycetota > Cnuibacter)
Projected from a reference pathway through KEGG orthologs, so not all of it need apply to this organism.
Class: Metabolism > Metabolism of cofactors and vitamins

[Tetrahydrofolate biosynthesis, GTP => THF (module M00126, complete in this genome)]
Step 1: GTP => Formamidopyrimidine nucleoside triphosphate. GTP + H2O <=> Formamidopyrimidine nucleoside triphosphate (R00428, EC 3.5.4.16). Catalysed by GTP cyclohydrolase IA: B5808_04160.
Step 2: Formamidopyrimidine nucleoside triphosphate => 2,5-Diaminopyrimidine nucleoside triphosphate. Formamidopyrimidine nucleoside triphosphate + H2O <=> 2,5-Diaminopyrimidine nucleoside triphosphate + Formate (R05046, EC 3.5.4.16). Catalysed by GTP cyclohydrolase IA: B5808_04160.
Step 3: 2,5-Diaminopyrimidine nucleoside triphosphate <=> 2,5-Diamino-6-(5'-triphosphoryl-3',4'-trihydroxy-2'-oxopentyl)-amino-4-oxopyrimidine (R05048, EC 3.5.4.16). Catalysed by GTP cyclohydrolase IA: B5808_04160.
Step 4: 2,5-Diamino-6-(5'-triphosphoryl-3',4'-trihydroxy-2'-oxopentyl)-amino-4-oxopyrimidine => 7,8-Dihydroneopterin 3'-triphosphate. 7,8-Dihydroneopterin 3'-triphosphate + H2O <=> 2,5-Diamino-6-(5'-triphosphoryl-3',4'-trihydroxy-2'-oxopentyl)-amino-4-oxopyrimidine (R04639, EC 3.5.4.16). Catalysed by GTP cyclohydrolase IA: B5808_04160.
Step 5: 7,8-Dihydroneopterin 3'-triphosphate => Dihydroneopterin phosphate. Reaction R04638. No gene is listed for this step.
Step 6: Dihydroneopterin phosphate => 7,8-Dihydroneopterin. Reaction R04621. No gene is listed for this step.
- Alternative to steps 5-6: 7,8-Dihydroneopterin 3'-triphosphate => 7,8-Dihydroneopterin. 7,8-Dihydroneopterin 3'-triphosphate + 3 H2O <=> 7,8-Dihydroneopterin + 3 Orthophosphate (R04620, EC 3.1.3.1). Catalysed by alkaline phosphatase: B5808_04015.
Step 7: 7,8-Dihydroneopterin => 6-(Hydroxymethyl)-7,8-dihydropterin. 7,8-Dihydroneopterin <=> Glycolaldehyde + 6-(Hydroxymethyl)-7,8-dihydropterin (R03504, EC 4.1.2.25). Catalysed by 7,8-dihydroneopterin aldolase/epimerase/oxygenase: B5808_04170.
Step 8: 6-(Hydroxymethyl)-7,8-dihydropterin => 6-Hydroxymethyl-7,8-dihydropterin diphosphate. ATP + 6-(Hydroxymethyl)-7,8-dihydropterin <=> AMP + 6-Hydroxymethyl-7,8-dihydropterin diphosphate (R03503, EC 2.7.6.3). Catalysed by 2-amino-4-hydroxy-6-hydroxymethyldihydropteridine diphosphokinase: B5808_04175.
Step 9: From the product of step 7: 6-(Hydroxymethyl)-7,8-dihydropterin => Dihydropteroate. 6-(Hydroxymethyl)-7,8-dihydropterin + 4-Aminobenzoate <=> Dihydropteroate + H2O (R03066, EC 2.5.1.15). Catalysed by dihydropteroate synthase: B5808_07530.
Step 10: From the product of step 8: 6-Hydroxymethyl-7,8-dihydropterin diphosphate => Dihydropteroate. 6-Hydroxymethyl-7,8-dihydropterin diphosphate + 4-Aminobenzoate <=> Diphosphate + Dihydropteroate (R03067, EC 2.5.1.15). Catalysed by dihydropteroate synthase: B5808_07530.
Step 11: Dihydropteroate => Dihydrofolate. ATP + Dihydropteroate + L-Glutamate <=> ADP + Orthophosphate + Dihydrofolate (R02237, EC 6.3.2.12, 6.3.2.17). Catalysed by dihydrofolate synthase / folylpolyglutamate synthase: B5808_07700.
Step 12: Dihydrofolate <=> Tetrahydrofolate. Tetrahydrofolate + NAD+ <=> Dihydrofolate + NADH + H+ (R00936, EC 1.5.1.3). Catalysed by dihydrofolate reductase: B5808_04485. Alternatively: Tetrahydrofolate + NADP+ <=> Dihydrofolate + NADPH + H+ (R00939, EC 1.5.1.3). Catalysed by dihydrofolate reductase: B5808_04485.

[Molybdenum cofactor biosynthesis, GTP => molybdenum cofactor (module M00880, partly present)]
Step 1: GTP => (8S)-3',8-Cyclo-7,8-dihydroguanosine 5'-triphosphate. GTP + S-Adenosyl-L-methionine + Reduced acceptor <=> (8S)-3',8-Cyclo-7,8-dihydroguanosine 5'-triphosphate + 5'-Deoxyadenosine + L-Methionine + Acceptor (R09394, EC 4.1.99.22). Catalysed by GTP 3',8-cyclase: B5808_11655.
Step 2: (8S)-3',8-Cyclo-7,8-dihydroguanosine 5'-triphosphate => Precursor Z. (8S)-3',8-Cyclo-7,8-dihydroguanosine 5'-triphosphate + H2O <=> Precursor Z + Diphosphate (R11372, EC 4.6.1.17). Catalysed by cyclic pyranopterin monophosphate synthase: B5808_11670.
Step 3: Precursor Z => Molybdopterin. Precursor Z + 2 Thiocarboxy-[sulfur-carrier protein] <=> Molybdopterin + 2 Sulfur-carrier protein (R09395, EC 2.8.1.12). Catalysed by molybdopterin synthase catalytic subunit: B5808_11680.
Step 4: Molybdopterin => Adenylated molybdopterin. Reaction R09726. No gene is listed for this step.
Step 5: Adenylated molybdopterin => Molybdoenzyme molybdenum cofactor. Adenylated molybdopterin + Molybdate <=> Molybdoenzyme molybdenum cofactor + AMP + H2O (R09735, EC 2.10.1.1). Catalysed by molybdopterin molybdotransferase: B5808_11665.

[Further reactions]
- GTP => 2,5-Diamino-6-(5-phospho-D-ribosylamino)pyrimidin-4(3H)-one. GTP + 4 H2O <=> Formate + 2,5-Diamino-6-(5-phospho-D-ribosylamino)pyrimidin-4(3H)-one + 2 Orthophosphate (R00425, EC 3.5.4.25). Catalysed by 3,4-dihydroxy 2-butanone 4-phosphate synthase / GTP cyclohydrolase II: B5808_13110.
- 7,8-Dihydroneopterin => 7,8-Dihydroxanthopterin. 7,8-Dihydroneopterin + Oxygen <=> 7,8-Dihydroxanthopterin + Formate + Glycolaldehyde (R11037, EC 1.13.11.81). Catalysed by 7,8-dihydroneopterin aldolase/epimerase/oxygenase: B5808_04170.
- 7,8-Dihydroneopterin <=> 7,8-Dihydromonapterin (R11073, EC 5.1.99.8). Catalysed by 7,8-dihydroneopterin aldolase/epimerase/oxygenase: B5808_04170.
- Dihydrofolate <=> Folate. Dihydrofolate + NAD+ <=> Folate + NADH + H+ (R02235, EC 1.5.1.3). Catalysed by dihydrofolate reductase: B5808_04485.
- Folate => Tetrahydrofolate. Tetrahydrofolate + 2 NAD+ <=> Folate + 2 NADH + 2 H+ (R00937, EC 1.5.1.3). Catalysed by dihydrofolate reductase: B5808_04485.
- Tetrahydrofolate <=> THF-L-glutamate. ATP + Tetrahydrofolate + L-Glutamate <=> ADP + Orthophosphate + THF-L-glutamate (R00942, EC 6.3.2.17). Catalysed by dihydrofolate synthase / folylpolyglutamate synthase: B5808_07700.
- Folate => Tetrahydrofolate. Tetrahydrofolate + 2 NADP+ <=> Folate + 2 NADPH + 2 H+ (R00940, EC 1.5.1.3). Catalysed by dihydrofolate reductase: B5808_04485.
- Dihydrofolate <=> Folate. Dihydrofolate + NADP+ <=> Folate + NADPH + H+ (R02236, EC 1.5.1.3). Catalysed by dihydrofolate reductase: B5808_04485.
- 4a-Hydroxytetrahydrobiopterin => Dihydrobiopterin. 4a-Hydroxytetrahydrobiopterin <=> Dihydrobiopterin + H2O (R04734, EC 4.2.1.96). Catalysed by 4a-hydroxytetrahydrobiopterin dehydratase: B5808_14515.
- 7,8-Dihydrobiopterin => Tetrahydrobiopterin. Tetrahydrobiopterin + NADP+ <=> 7,8-Dihydrobiopterin + NADPH + H+ (R11765, EC 1.5.1.3). Catalysed by dihydrofolate reductase: B5808_04485.
- Chorismate => 4-Amino-4-deoxychorismate. Chorismate + L-Glutamine <=> 4-Amino-4-deoxychorismate + L-Glutamate (R01716, EC 2.6.1.85). Catalysed by para-aminobenzoate synthetase component II: B5808_00090; para-aminobenzoate synthetase component I: B5808_16365.
- 4-Amino-4-deoxychorismate => 4-Aminobenzoate. 4-Amino-4-deoxychorismate <=> 4-Aminobenzoate + Pyruvate (R05553, EC 4.1.3.38). Catalysed by 4-amino-4-deoxychorismate lyase: B5808_10780.
- THF-polyglutamate <=> THF-polyglutamate. ATP + THF-polyglutamate(n) + L-Glutamate <=> ADP + Orthophosphate + THF-polyglutamate(n+1) (R04241, EC 6.3.2.17). Catalysed by dihydrofolate synthase / folylpolyglutamate synthase: B5808_07700.

[Modules complete in this genome]
- Tetrahydrofolate biosynthesis, GTP => THF (M00126)
